Vesicle trafficking > post-Golgi trafficking > target membrane fusion > membrane fusion complexes
Brassica rapa, MapMan bin assignment (PLAZA 5.0)

Identifier: 22.3.5.1
Parent bin: Vesicle trafficking > post-Golgi trafficking > target membrane fusion
Child terms with annotated genes: Vesicle trafficking > post-Golgi trafficking > target membrane fusion > membrane fusion complexes > Qa-type SNARE components (30); Vesicle trafficking > post-Golgi trafficking > target membrane fusion > membrane fusion complexes > Qb-type SNARE components (23); Vesicle trafficking > post-Golgi trafficking > target membrane fusion > membrane fusion complexes > Qbc-type SNARE components (7); Vesicle trafficking > post-Golgi trafficking > target membrane fusion > membrane fusion complexes > Qc-type SNARE components (17); Vesicle trafficking > post-Golgi trafficking > target membrane fusion > membrane fusion complexes > R-type SNARE longin components (26); Vesicle trafficking > post-Golgi trafficking > target membrane fusion > membrane fusion complexes > non-SNARE-type phytolongin (5)

Vesicle trafficking > post-Golgi trafficking > target membrane fusion > membrane fusion complexes > Qa-type SNARE components (30):
- BraA01t00924Z
- BraA01t03219Z
- BraA01t04488Z
- BraA01t04555Z
- BraA02t05346Z
- BraA02t08060Z
- BraA03t09605Z
- BraA03t10125Z
- BraA03t12890Z
- BraA03t13499Z
- BraA03t13986Z
- BraA03t14159Z
- BraA04t16400Z
- BraA05t20843Z
- BraA05t22551Z
- BraA05t22949Z
- BraA06t23434Z
- BraA06t23763Z
- BraA06t23990Z
- BraA06t26261Z
- BraA06t27428Z
- BraA07t28040Z
- BraA07t28583Z
- BraA08t35274Z
- BraA08t35417Z
- BraA09t35823Z
- BraA09t35910Z
- BraA09t38935Z
- BraA09t41799Z
- BraA10t44300Z

Vesicle trafficking > post-Golgi trafficking > target membrane fusion > membrane fusion complexes > Qb-type SNARE components (23):
- BraA03t13169Z
- BraA09t41485Z
- BraA08t32521Z
- BraA08t35069Z
- BraA07t29701Z
- BraA08t32524Z
- BraA04t18306Z
- BraA09t36035Z
- BraA05t19858Z
- BraA06t24363Z
- BraA01t03750Z
- BraA04t16890Z
- BraA05t19994Z
- BraA04t18179Z
- BraA07t28587Z
- BraA05t22062Z
- BraA04t18832Z
- BraA02t06650Z
- BraA03t11712Z
- BraA03t11200Z
- BraA07t29075Z
- BraA06t27708Z
- BraA03t13497Z

Vesicle trafficking > post-Golgi trafficking > target membrane fusion > membrane fusion complexes > Qbc-type SNARE components (7):
BraA09t41627Z BraA02t08186Z BraA08t34737Z BraA10t44915Z BraA02t09091Z BraA03t09700Z BraA03t13804Z

Vesicle trafficking > post-Golgi trafficking > target membrane fusion > membrane fusion complexes > Qc-type SNARE components (17):
- BraA02t08191Z
- BraA06t24384Z
- BraA09t39265Z
- BraA07t31971Z
- BraA06t25233Z
- BraA07t28906Z
- BraA02t07297Z
- BraA05t22718Z
- BraA09t41470Z
- BraA08t34499Z
- BraA07t28888Z
- BraA07t30047Z
- BraA09t40774Z
- BraA01t04283Z
- BraA08t33106Z
- BraA09t40539Z
- BraA08t34486Z

Vesicle trafficking > post-Golgi trafficking > target membrane fusion > membrane fusion complexes > R-type SNARE longin components (26):
BraA09t40191Z, BraA04t18047Z, BraA02t05862Z, BraA06t24147Z, BraA02t05873Z, BraA09t41771Z, BraA04t16247Z, BraA04t18022Z, BraA08t35235Z, BraA01t02084Z, BraA01t00585Z, BraA10t43618Z, BraA09t42102Z, BraA05t20233Z, BraA08t35574Z, BraA08t33791Z, BraA02t05654Z, BraA07t29888Z, BraA03t10383Z, BraA05t20188Z, BraA03t11083Z, BraA04t18020Z, BraA10t42589Z, BraA03t10865Z, BraA10t44713Z,
BraA03t11117Z

Vesicle trafficking > post-Golgi trafficking > target membrane fusion > membrane fusion complexes > non-SNARE-type phytolongin (5):
- BraA03t14822Z
- BraA02t06202Z
- BraA03t12084Z
- BraA10t43130Z
- BraA09t38815Z
